AGORA2 Aliivibrio fischeri MJ11: Nucleotide interconversion
Organism: Aliivibrio fischeri MJ11
61 reactions and 39 genes.

reaction | equation | compartment | EC | gene rule | PMID
2,3-Cyclic UMP 3-nucleotidohydrolase | 2,3-cyclic UMP(1-) + H2O => 3-UMP(2-) + H+ | cytosol | 3.1.4.16 | Aliivibrio_fischeri_MJ11__.RAST.CDS.308 or Aliivibrio_fischeri_MJ11__.RAST.CDS.1565 | -
2,3-Cyclic CMP 3-nucleotidohydrolase | 2,3-Cyclic CMP + H2O => 3-cmp + H+ | cytosol | 3.1.4.16 | Aliivibrio_fischeri_MJ11__.RAST.CDS.308 or Aliivibrio_fischeri_MJ11__.RAST.CDS.1565 | -
2,3-Cyclic AMP 3-nucleotidohydrolase | 2,3-Cyclic AMP + H2O => 3-AMP(2-) + H+ | cytosol | 3.1.4.16 | Aliivibrio_fischeri_MJ11__.RAST.CDS.1565 or Aliivibrio_fischeri_MJ11__.RAST.CDS.308 | -
2,3-Cyclic GMP 3-nucleotidohydrolase | 2,3-Cyclic GMP + H2O => 3-GMP + H+ | cytosol | 3.1.4.16 | Aliivibrio_fischeri_MJ11__.RAST.CDS.1565 or Aliivibrio_fischeri_MJ11__.RAST.CDS.308 | -
Adenylate Kinase | AMP + ATP <=> 2 ADP | cytosol | 2.7.4.3 | Aliivibrio_fischeri_MJ11__.RAST.CDS.786 | -
adenylate kinase (Inorganic triphosphate) | AMP + triphosphate(5-) <=> ADP + Diphosphate | cytosol | 2.7.4.3 | Aliivibrio_fischeri_MJ11__.RAST.CDS.786 | -
Adenylate Cyclase | ATP => 3,5-cyclic AMP(1-) + Diphosphate | cytosol | 4.6.1.1 | (Aliivibrio_fischeri_MJ11__.RAST.CDS.64 or Aliivibrio_fischeri_MJ11__.RAST.CDS.2278) or (Aliivibrio_fischeri_MJ11__.RAST.CDS.2278 or Aliivibrio_fischeri_MJ11__.RAST.CDS.64) | -
ADPribose Diphosphatase | ADPribose + H2O => AMP + 2 H+ + alpha-D-Ribose 5-phosphate | cytosol | 3.6.1.13 | Aliivibrio_fischeri_MJ11__.RAST.CDS.2272 | -
Ap4A hydrolase | P(1),P(4)-bis(5-adenosyl) tetraphosphate(4-) + H2O => 2 ADP + 2 H+ | cytosol | 3.6.1.41 | Aliivibrio_fischeri_MJ11__.RAST.CDS.273 | -
3, 5-Bisphosphate Nucleotidase | H2O + adenosine 3,5-bismonophosphate(4-) => AMP + phosphate | cytosol | 3.1.3.7, 3.1.3.97 | Aliivibrio_fischeri_MJ11__.RAST.CDS.2494 | -
ATPcytidine 5-Phosphotransferase | ATP + Cytidine => ADP + CMP + H+ | cytosol | 2.7.1.213, 2.7.1.48 | Aliivibrio_fischeri_MJ11__.RAST.CDS.1818 | -
cytidine kinase (GTP) | Cytidine + GTP => CMP + GDP + H+ | cytosol | 2.7.1.213, 2.7.1.48 | Aliivibrio_fischeri_MJ11__.RAST.CDS.1818 | -
Cytidylate Kinase (CMP) | ATP + CMP <=> ADP + CDP | cytosol | 2.7.4.14, 2.7.4.25 | Aliivibrio_fischeri_MJ11__.RAST.CDS.1826 | -
Nucleoside-Diphosphate Kinase (ATP:CDP) | ATP + CDP <=> ADP + CTP | cytosol | 2.7.4.6 | Aliivibrio_fischeri_MJ11__.RAST.CDS.615 | -
ribonucleoside-triphosphate reductase (CTP) | CTP + Reduced thioredoxin => dCTP + H2O + Oxidized thioredoxin | cytosol | 1.17.4.2 | Aliivibrio_fischeri_MJ11__.RAST.CDS.2921 | -
Nucleoside-Diphosphate Kinase (ATP:dCDP) | ATP + dCDP <=> ADP + dCTP | cytosol | 2.7.4.6 | Aliivibrio_fischeri_MJ11__.RAST.CDS.615 | -
Ribonucleoside-Diphosphate Reductase (CDP) | CDP + Reduced thioredoxin => dCDP + H2O + Oxidized thioredoxin | cytosol | 1.17.4.1 | Aliivibrio_fischeri_MJ11__.RAST.CDS.1240 or Aliivibrio_fischeri_MJ11__.RAST.CDS.1241 | -
Cytidylate Kinase (dCMP) | ATP + dCMP <=> ADP + dCDP | cytosol | 2.7.4.13, 2.7.4.14, 2.7.4.25 | Aliivibrio_fischeri_MJ11__.RAST.CDS.1826 | -
Deoxyguanylate Kinase (dGMP:ATP) | ATP + dGMP <=> ADP + dGDP | cytosol | 2.7.4.12, 2.7.4.13, 2.7.4.8 | Aliivibrio_fischeri_MJ11__.RAST.CDS.104 | -
Nucleoside-Diphosphate Kinase (ATP:dGDP) | ATP + dGDP <=> ADP + dGTP | cytosol | 2.7.4.6 | Aliivibrio_fischeri_MJ11__.RAST.CDS.615 | -
Deoxyuridine Kinase (ATP:Deoxyuridine) | ATP + Deoxyuridine => ADP + dUMP + H+ | cytosol | 2.7.1.145, 2.7.1.21 | Aliivibrio_fischeri_MJ11__.RAST.CDS.1657 | -
Thymidylate Synthase | dUMP + 5,10-Methylenetetrahydrofolate => 7,8-Dihydrofolate + dTMP | cytosol | 2.1.1.45 | Aliivibrio_fischeri_MJ11__.RAST.CDS.447 | -
DTMP Kinase | ATP + dTMP => ADP + dTDP | cytosol | 2.7.4.12, 2.7.4.13, 2.7.4.9 | Aliivibrio_fischeri_MJ11__.RAST.CDS.1801 or Aliivibrio_fischeri_MJ11__.RAST.CDS.298 | -
Nucleoside-Diphosphate Kinase (ATP:dTDP) | ATP + dTDP <=> ADP + dTTP | cytosol | 2.7.4.6 | Aliivibrio_fischeri_MJ11__.RAST.CDS.615 | -
Deoxyuridine Phosphorylase | Deoxyuridine + phosphate <=> 2-Deoxy-D-ribose 1-phosphate + uracil | cytosol | 2.4.2.1, 2.4.2.2, 2.4.2.3, 2.4.2.4 | Aliivibrio_fischeri_MJ11__.RAST.CDS.3045 or Aliivibrio_fischeri_MJ11__.RAST.CDS.496 or Aliivibrio_fischeri_MJ11__.RAST.CDS.3681 | -
guanosine-5-triphosphate,3-diphosphate diphosphatase | Guanosine 3-diphosphate 5-triphosphate + H2O => H+ + phosphate + Guanosine 3,5-bis(diphosphate) | cytosol | 3.6.1.40 | Aliivibrio_fischeri_MJ11__.RAST.CDS.52 | -
guanosine-3,5-bis(diphosphate) 3-diphosphatase | H2O + Guanosine 3,5-bis(diphosphate) => GDP + Diphosphate | cytosol | 3.1.7.2 | Aliivibrio_fischeri_MJ11__.RAST.CDS.102 or Aliivibrio_fischeri_MJ11__.RAST.CDS.2124 | -
Nucleoside-Diphosphate Kinase (ATP:GDP) | ATP + GDP <=> ADP + GTP | cytosol | 2.7.4.6 | Aliivibrio_fischeri_MJ11__.RAST.CDS.615 | -
Nucleoside-Diphosphate Kinase (ATP:UDP) | ATP + UDP <=> ADP + UTP | cytosol | 2.7.4.6 | Aliivibrio_fischeri_MJ11__.RAST.CDS.615 | -
CTP Synthase (NH3) | ATP + Ammonium + UTP => ADP + CTP + 2 H+ + phosphate | cytosol | 6.3.4.2 | Aliivibrio_fischeri_MJ11__.RAST.CDS.2121 | -
UTPcytidine 5-phosphotransferase | Cytidine + UTP => CMP + H+ + UDP | cytosol | 2.7.1.48 | Aliivibrio_fischeri_MJ11__.RAST.CDS.1818 | -
ribonucleoside-triphosphate reductase (UTP) | Reduced thioredoxin + UTP => dUTP + H2O + Oxidized thioredoxin | cytosol | 1.17.4.2 | Aliivibrio_fischeri_MJ11__.RAST.CDS.2921 | -
Nucleoside-Diphosphate Kinase (ATP:dUDP) | ATP + dUDP <=> ADP + dUTP | cytosol | 2.7.4.6 | Aliivibrio_fischeri_MJ11__.RAST.CDS.615 | -
5-Nucleotidase (dAMP) | dAMP(2-) + H2O => 2-deoxyadenosine + phosphate | cytosol | 3.1.3.5, 3.1.3.89 | Aliivibrio_fischeri_MJ11__.RAST.CDS.771 or Aliivibrio_fischeri_MJ11__.RAST.CDS.3039 or Aliivibrio_fischeri_MJ11__.RAST.CDS.1565 | -
Deoxyadenosine Deaminase | 2-deoxyadenosine + H2O + H+ => Deoxyinosine + Ammonium | cytosol | 3.5.4.4 | Aliivibrio_fischeri_MJ11__.RAST.CDS.91 | -
5-Nucleotidase (AMP) | AMP + H2O => Adenosine + phosphate | cytosol | 3.1.3.5 | Aliivibrio_fischeri_MJ11__.RAST.CDS.1565 or Aliivibrio_fischeri_MJ11__.RAST.CDS.771 or Aliivibrio_fischeri_MJ11__.RAST.CDS.3039 | -
Purine-Nucleoside Phosphorylase (Adenosine) | Adenosine + phosphate <=> Adenine + alpha-D-Ribose 1-phosphate | cytosol | 2.4.2.1 | Aliivibrio_fischeri_MJ11__.RAST.CDS.496 or Aliivibrio_fischeri_MJ11__.RAST.CDS.3045 or Aliivibrio_fischeri_MJ11__.RAST.CDS.3681 | -
Purine-Nucleoside Phosphorylase (Xanthosine) | phosphate + xanthosine <=> alpha-D-Ribose 1-phosphate + Xanthine | cytosol | 2.4.2.-, 2.4.2.1 | Aliivibrio_fischeri_MJ11__.RAST.CDS.3681 or Aliivibrio_fischeri_MJ11__.RAST.CDS.3045 or Aliivibrio_fischeri_MJ11__.RAST.CDS.496 | -
5-Nucleotidase (dGMP) | dGMP + H2O => Deoxyguanosine + phosphate | cytosol | 3.1.3.5, 3.1.3.89 | Aliivibrio_fischeri_MJ11__.RAST.CDS.1565 or Aliivibrio_fischeri_MJ11__.RAST.CDS.3039 or Aliivibrio_fischeri_MJ11__.RAST.CDS.771 | -
Ribonucleoside-Diphosphate Reductase (ADP) | ADP + Reduced thioredoxin => dADP + H2O + Oxidized thioredoxin | cytosol | 1.17.4.1 | Aliivibrio_fischeri_MJ11__.RAST.CDS.1240 or Aliivibrio_fischeri_MJ11__.RAST.CDS.1241 | -
guanylate kinase (GMPdATP) | dATP + GMP <=> dADP + GDP | cytosol | 2.7.4.8 | Aliivibrio_fischeri_MJ11__.RAST.CDS.104 | -
Nucleoside-Diphosphate Kinase (ATP:dADP) | ATP + dADP <=> ADP + dATP | cytosol | 2.7.4.6 | Aliivibrio_fischeri_MJ11__.RAST.CDS.615 | -
ATP:AMP Phosphotransferase Ec:2.7.4.11 | ATP + dAMP(2-) <=> ADP + dADP | cytosol | 2.7.4.11 | Aliivibrio_fischeri_MJ11__.RAST.CDS.786 | -
Ribonucleoside-Diphosphate Reductase (GDP) | GDP + Reduced thioredoxin => dGDP + H2O + Oxidized thioredoxin | cytosol | 1.17.4.1 | Aliivibrio_fischeri_MJ11__.RAST.CDS.1240 or Aliivibrio_fischeri_MJ11__.RAST.CDS.1241 | -
Ribonucleoside-Diphosphate Reductase (UDP) | Reduced thioredoxin + UDP => dUDP + H2O + Oxidized thioredoxin | cytosol | 1.17.4.1 | Aliivibrio_fischeri_MJ11__.RAST.CDS.1240 or Aliivibrio_fischeri_MJ11__.RAST.CDS.1241 | -
ribonucleoside-triphosphate reductase (ATP) | ATP + Reduced thioredoxin => dATP + H2O + Oxidized thioredoxin | cytosol | 1.17.4.2 | Aliivibrio_fischeri_MJ11__.RAST.CDS.2921 | -
ribonucleoside-triphosphate reductase (GTP) | GTP + Reduced thioredoxin => dGTP + H2O + Oxidized thioredoxin | cytosol | 1.17.4.2 | Aliivibrio_fischeri_MJ11__.RAST.CDS.2921 | -
Sulfate Adenylyltransferase | ATP + H+ + sulfate => 5-adenylyl sulfate(2-) + Diphosphate | cytosol | 2.7.7.4 | Aliivibrio_fischeri_MJ11__.RAST.CDS.309 or (Aliivibrio_fischeri_MJ11__.RAST.CDS.3309 or Aliivibrio_fischeri_MJ11__.RAST.CDS.310) | -
Adenylyl-Sulfate Kinase | 5-adenylyl sulfate(2-) + ATP => ADP + H+ + Phosphoadenosine phosphosulfate | cytosol | 2.7.1.25 | Aliivibrio_fischeri_MJ11__.RAST.CDS.312 | -
Thymidine Kinase (ATP:Thymidine) | ATP + Thymidine => ADP + dTMP + H+ | cytosol | 2.7.1.145, 2.7.1.21 | Aliivibrio_fischeri_MJ11__.RAST.CDS.1657 | -
uridylate kinase (UMP) | ATP + UMP => ADP + UDP | cytosol | 2.7.4.22 | - | -
Adenylosuccinate Synthase | L-aspartate + GTP + IMP => N6-(1,2-Dicarboxyethyl)-AMP + GDP + 2 H+ + phosphate | cytosol | 6.3.4.4 | Aliivibrio_fischeri_MJ11__.RAST.CDS.1094 or Aliivibrio_fischeri_MJ11__.RAST.CDS.2359 | -
ITPcytidine 5-phosphotransferase | Cytidine + ITP(3-) => CMP + H+ + IDP(3-) | cytosol | 2.7.4.14 | Aliivibrio_fischeri_MJ11__.RAST.CDS.1826 | -
Nucleoside-Diphosphate Kinase (ATP:IDP) | ATP + IDP(3-) <=> ADP + ITP(3-) | cytosol | 2.7.4.6 | Aliivibrio_fischeri_MJ11__.RAST.CDS.615 | -
Guanylate Kinase (GMP:ATP) | ATP + GMP <=> ADP + GDP | cytosol | 2.7.4.8 | Aliivibrio_fischeri_MJ11__.RAST.CDS.104 | -
GMP Reductase | GMP + 2 H+ + NADPH => IMP + NADP+ + Ammonium | cytosol | 1.7.1.7 | Aliivibrio_fischeri_MJ11__.RAST.CDS.3375 | -
IMP Dehydrogenase | H2O + IMP + NAD+ => H+ + NADH + Xanthosine 5-phosphate | cytosol | 1.1.1.205 | Aliivibrio_fischeri_MJ11__.RAST.CDS.627 | -
GMP Synthase | ATP + L-glutamine + H2O + Xanthosine 5-phosphate => AMP + L-glutamate + GMP + 2 H+ + Diphosphate | cytosol | 6.3.5.2 | - | -
5-Nucleotidase (GMP) | GMP + H2O => Guanosine + phosphate | cytosol | 3.1.3.5 | Aliivibrio_fischeri_MJ11__.RAST.CDS.771 or Aliivibrio_fischeri_MJ11__.RAST.CDS.3039 or Aliivibrio_fischeri_MJ11__.RAST.CDS.1565 | -
guanosine kinase | ATP + Guanosine => ADP + GMP + H+ | cytosol | 2.7.1.73 | Aliivibrio_fischeri_MJ11__.RAST.CDS.905 or Aliivibrio_fischeri_MJ11__.RAST.CDS.3376 | -
5-Nucleotidase (XMP) | H2O + Xanthosine 5-phosphate => phosphate + xanthosine | cytosol | 3.1.3.5 | Aliivibrio_fischeri_MJ11__.RAST.CDS.1565 or Aliivibrio_fischeri_MJ11__.RAST.CDS.771 or Aliivibrio_fischeri_MJ11__.RAST.CDS.3039 | -